# TGA6 targets

Organism: Arabidopsis thaliana
Source: PlantRegMap
Method: promoter scan with the factor's binding motif, no further support

Genes with the motif in their promoter (237):
ABO6, ADR1-L3, AIG2L, AOX2, ARD3, ARGOS, ARI11, AT1G02210, AT1G03140, AT1G03150, AT1G06010, AT1G06030, AT1G08670, AT1G09660, AT1G15830, AT1G17310, AT1G17850, AT1G17860, AT1G17990, AT1G18335, AT1G20970, AT1G23440, AT1G25375, AT1G26090, AT1G26900,
AT1G32172, AT1G37000, AT1G53163, AT1G55820, AT1G56270, AT1G58310, AT1G61970, AT1G65250, AT1G67855, AT1G67875, AT1G71180, AT1G72550, AT1G74140, AT1G77040, AT1G78410, AT1G79170, AT1G80530, AT2G02610, AT2G03030, AT2G03300, AT2G04395, AT2G06500, AT2G10260, AT2G15320, AT2G18190,
AT2G18520, AT2G22610, AT2G27660, AT2G29260, AT2G29590, AT2G29770, AT2G29780, AT2G29800, AT2G29810, AT2G29820, AT2G31690, AT2G32000, AT2G32905, AT2G34355, AT2G38510, AT2G41600, AT2G41610, AT2G43120, AT2G46550, AT3G03420, AT3G06435, AT3G09020, AT3G10510, AT3G11825, AT3G12000,
AT3G12130, AT3G12430, AT3G12460, AT3G13223, AT3G13224, AT3G14380, AT3G16280, AT3G24230, AT3G27831, AT3G28430, AT3G42160, AT3G46470, AT3G49970, AT3G50651, AT3G50850, AT3G52040, AT3G53400, AT3G53402, AT3G56670, AT3G60286, AT3G60290, AT3G62860, AT3G63020, AT4G05497, AT4G06740,
AT4G08210, AT4G09587, AT4G10500, AT4G11350, AT4G11990, AT4G13820, AT4G21240, AT4G21720, AT4G23530, AT4G24530, AT4G28815, AT4G29640, AT4G29850, AT4G30260, AT4G35980, AT4G36790, AT4G38310, AT4G38405, AT4G38410, AT5G01542, AT5G01570, AT5G03100, AT5G03350, AT5G03400, AT5G04020,
AT5G05060, AT5G06590, AT5G07860, AT5G07870, AT5G10650, AT5G14470, AT5G16980, AT5G17000, AT5G17073, AT5G23180, AT5G24460, AT5G25930, AT5G27290, AT5G35690, AT5G35735, AT5G37980, AT5G38500, AT5G38520, AT5G39770, AT5G39970, AT5G42955, AT5G44410, AT5G44760, AT5G45180, AT5G47590,
AT5G49140, AT5G49860, AT5G53600, AT5G57567, AT5G58400, AT5G63290, AT5G64170, AT5G64180, AT5G64220, AT5G64500, AT5G64550, AT5G64552, AT5G65130, AT5G65260, AT5G66910, AT5G67200, BUB3.1, CRR3, CYP705A5, CYP71B24, CYP71B3, CYP72A13, CYP72A15, CYP81D11, CYP89A3,
CYP89A5, DIS2, EBF1, EER5, eIF4E3, ERF10, EXO70H4, GGH3, GIP1, GLR1.3, GPX6, GSTU19, GSTU21, GSTU7, HAI1, HDA3, hemb2, HHP5, HISN5B, IMPA-6, IRX15-L, KCO1, LACS7, LHCB6, MFP2,
MNS2, MTA, MUR1, MUR3, NAC004, NDT2, NRP2, NRPB2, OPT2, P5CS1, PDV2, PFI, PP5.2, PYL7, RABA4a, RAD9, RDR1, RPB5E, RPL10B, RPN8A, RTM2, SAD2, SETH1, SKIP5, SPA1,
SPY, SSI2, TAS1A, TPR2, TRM17, U60.1F, UGT88A1, UMAMIT3, UVH3, WR3, XRN4, ZIP7

Transcription factor gene: AT3G12250
Family: bZIP
Product: TGACG motif-binding factor 6
